Organism: Beutenbergia cavernae DSM 12333. Proteins placed by automatic annotation (unreviewed entries).

Sub-pathway: 2-amino-4-hydroxy-6-hydroxymethyl-7,8-dihydropteridine diphosphate from 7,8-dihydroneopterin triphosphate
Step 4 of 4: 2-amino-4-hydroxy-6-hydroxymethyldihydropteridine diphosphokinase (EC 2.7.6.3); dihydroneopterin aldolase (EC 4.1.2.25). Genes: Bcav_0705 (C5BYK8)
  6-hydroxymethyl-7,8-dihydropterin + ATP = (7,8-dihydropterin-6-yl)methyl diphosphate + AMP + H(+) [RHEA:11412]
  7,8-dihydroneopterin = 6-hydroxymethyl-7,8-dihydropterin + glycolaldehyde [RHEA:10540]

Sub-pathway: 7,8-dihydrofolate from 2-amino-4-hydroxy-6-hydroxymethyl-7,8-dihydropteridine diphosphate and 4-aminobenzoate
Step 1 of 2: dihydropteroate synthase (EC 2.5.1.15). Genes: Bcav_0704 (C5BYK7)
  (7,8-dihydropterin-6-yl)methyl diphosphate + 4-aminobenzoate = 7,8-dihydropteroate + diphosphate [RHEA:19949]

Sub-pathway: 5,6,7,8-tetrahydrofolate from 7,8-dihydrofolate
Step 1 of 1: dihydrofolate reductase (EC 1.5.1.3). Genes: Bcav_2865 (C5BYZ5)
  (6S)-5,6,7,8-tetrahydrofolate + NADP(+) = 7,8-dihydrofolate + NADPH + H(+) [RHEA:15009]

Pathway: tetrahydrofolate biosynthesis (cofactor biosynthesis) in Beutenbergia cavernae DSM 12333.
